A KEGG organism pathway
Organism: Marinobacter salinisoli (Prokaryotes > Bacteria > other Gammaproteobacteria > Marinobacter)
Projected from a reference pathway through KEGG orthologs, so not all of it need apply to this organism.

Reaction sequence 1:
1) alpha-D-Glucose => alpha-D-Glucose 6-phosphate. ATP + alpha-D-Glucose <=> ADP + alpha-D-Glucose 6-phosphate (R01786, EC 2.7.1.2). Catalysed by glucokinase: glk (LPB19_09970).
2) alpha-D-Glucose 6-phosphate <=> D-Fructose 6-phosphate (R13199, EC 5.3.1.9). Catalysed by glucose-6-phosphate isomerase: pgi (LPB19_05980).
3) D-Fructose 6-phosphate => D-Fructose 1,6-bisphosphate. ATP + D-Fructose 6-phosphate <=> ADP + D-Fructose 1,6-bisphosphate (R00756, EC 2.7.1.11). Catalysed by ATP-dependent phosphofructokinase / diphosphate-dependent phosphofructokinase: LPB19_07495.
4) D-Fructose 1,6-bisphosphate <=> Glycerone phosphate + D-Glyceraldehyde 3-phosphate (R01068, EC 4.1.2.13). Catalysed by fructose-bisphosphate aldolase, class I: LPB19_13175; fructose-bisphosphate aldolase, class II: LPB19_00165.
5) Glycerone phosphate <=> D-Glyceraldehyde 3-phosphate. D-Glyceraldehyde 3-phosphate <=> Glycerone phosphate (R01015, EC 5.3.1.1). Catalysed by triosephosphate isomerase (TIM): LPB19_01085.
6) D-Glyceraldehyde 3-phosphate <=> 3-Phospho-D-glyceroyl phosphate. D-Glyceraldehyde 3-phosphate + Orthophosphate + NAD+ <=> 3-Phospho-D-glyceroyl phosphate + NADH + H+ (R01061, EC 1.2.1.12). Catalysed by glyceraldehyde 3-phosphate dehydrogenase (phosphorylating): gap (LPB19_09960), LPB19_14355.
7) 3-Phospho-D-glyceroyl phosphate <=> 3-Phospho-D-glycerate. ATP + 3-Phospho-D-glycerate <=> ADP + 3-Phospho-D-glyceroyl phosphate (R01512, EC 2.7.2.3). Catalysed by phosphoglycerate kinase: LPB19_00170.
8) 3-Phospho-D-glycerate <=> 2-Phospho-D-glycerate. 2-Phospho-D-glycerate <=> 3-Phospho-D-glycerate (R01518, EC 5.4.2.12). Catalysed by 2,3-bisphosphoglycerate-independent phosphoglycerate mutase: LPB19_00540.
9) 2-Phospho-D-glycerate <=> Phosphoenolpyruvate. 2-Phospho-D-glycerate <=> Phosphoenolpyruvate + H2O (R00658, EC 4.2.1.11). Catalysed by enolase 1/2/3: eno (LPB19_13800).
10) Phosphoenolpyruvate => Pyruvate. ATP + Pyruvate <=> ADP + Phosphoenolpyruvate (R00200, EC 2.7.1.40). Catalysed by pyruvate kinase: pyk (LPB19_09955).

Reaction sequence 2:
1) Pyruvate + Thiamin diphosphate => 2-(alpha-Hydroxyethyl)thiamine diphosphate. Pyruvate + Thiamin diphosphate <=> 2-(alpha-Hydroxyethyl)thiamine diphosphate + CO2 (R00014, EC 1.2.4.1). Catalysed by pyruvate dehydrogenase E1 component: aceE (LPB19_00960).
2) 2-(alpha-Hydroxyethyl)thiamine diphosphate + Enzyme N6-(lipoyl)lysine <=> [Dihydrolipoyllysine-residue acetyltransferase] S-acetyldihydrolipoyllysine + Thiamin diphosphate (R03270, EC 1.2.4.1). Catalysed by pyruvate dehydrogenase E1 component: aceE.
3) [Dihydrolipoyllysine-residue acetyltransferase] S-acetyldihydrolipoyllysine <=> Acetyl-CoA + Enzyme N6-(dihydrolipoyl)lysine. Acetyl-CoA + Enzyme N6-(dihydrolipoyl)lysine <=> CoA + [Dihydrolipoyllysine-residue acetyltransferase] S-acetyldihydrolipoyllysine (R02569, EC 2.3.1.12). Catalysed by pyruvate dehydrogenase E2 component (dihydrolipoyllysine-residue acetyltransferase): LPB19_07640, aceF (LPB19_00955).
* Alternative to steps 1-3: Pyruvate => Acetyl-CoA. Pyruvate + CoA + NAD+ <=> Acetyl-CoA + CO2 + NADH + H+ (R00209, EC 1.2.1.104). Catalysed by pyruvate dehydrogenase E1 component: aceE; dihydrolipoyl dehydrogenase: LPB19_01895, lpdA (LPB19_12725); pyruvate dehydrogenase E2 component (dihydrolipoyllysine-residue acetyltransferase): LPB19_07640, aceF.
4) Enzyme N6-(dihydrolipoyl)lysine <=> Enzyme N6-(lipoyl)lysine. Enzyme N6-(dihydrolipoyl)lysine + NAD+ <=> Enzyme N6-(lipoyl)lysine + NADH + H+ (R07618, EC 1.8.1.4). Catalysed by dihydrolipoyl dehydrogenase: LPB19_01895, lpdA.

Further reactions:
* Oxaloacetate => Phosphoenolpyruvate. ATP + Oxaloacetate <=> ADP + Phosphoenolpyruvate + CO2 (R00341, EC 4.1.1.49). Catalysed by phosphoenolpyruvate carboxykinase (ATP): LPB19_02945.
* beta-D-Glucose => beta-D-Glucose 6-phosphate. ATP + beta-D-Glucose <=> ADP + beta-D-Glucose 6-phosphate (R01600, EC 2.7.1.2). Catalysed by glucokinase: glk.
* alpha-D-Glucose 6-phosphate <=> beta-D-Glucose 6-phosphate (R02739, EC 5.1.3.15, 5.3.1.9). Catalysed by glucose-6-phosphate 1-epimerase: LPB19_10845; glucose-6-phosphate isomerase: pgi.
* alpha-D-Glucose 6-phosphate <=> beta-D-Fructose 6-phosphate (R02740, EC 5.3.1.9). Catalysed by glucose-6-phosphate isomerase: pgi.
* D-Fructose 6-phosphate <=> D-Fructose 1,6-bisphosphate. Diphosphate + D-Fructose 6-phosphate <=> Orthophosphate + D-Fructose 1,6-bisphosphate (R00764, EC 2.7.1.90). Catalysed by ATP-dependent phosphofructokinase / diphosphate-dependent phosphofructokinase: LPB19_07495.
* Pyruvate <=> Phosphoenolpyruvate. ATP + Pyruvate + H2O <=> AMP + Phosphoenolpyruvate + Orthophosphate (R00199, EC 2.7.9.2). Catalysed by pyruvate, water dikinase: ppsA (LPB19_09570).
* Acetate => Acetyl-CoA. ATP + Acetate + CoA <=> AMP + Diphosphate + Acetyl-CoA (R00235, EC 6.2.1.1). Catalysed by acetyl-CoA synthetase: acs (LPB19_08135).
* Ethanol <=> Acetaldehyde. Ethanol + NADP+ <=> Acetaldehyde + NADPH + H+ (R00746, EC 1.1.1.2). Catalysed by alcohol dehydrogenase (NADP+): LPB19_08930.
* Ethanol <=> Acetaldehyde. Ethanol + NAD+ <=> Acetaldehyde + NADH + H+ (R00754, EC 1.1.1.1). Catalysed by alcohol dehydrogenase: LPB19_13225; S-(hydroxymethyl)glutathione dehydrogenase / alcohol dehydrogenase: LPB19_05020.
* D-Glucose 1-phosphate <=> alpha-D-Glucose 6-phosphate (R00959, EC 5.4.2.2). Catalysed by phosphomannomutase / phosphoglucomutase: LPB19_02175.

Compounds on the reference map, across all species:
Pyruvate; Acetyl-CoA; D-Glucose; Acetate; Oxaloacetate; Thiamin diphosphate; Phosphoenolpyruvate; Acetaldehyde; D-Fructose 6-phosphate; D-Glucose 1-phosphate; Glycerone phosphate; D-Glyceraldehyde 3-phosphate; (S)-Lactate; 3-Phospho-D-glycerate; beta-D-Glucose; 3-Phospho-D-glyceroyl phosphate; alpha-D-Glucose; D-Fructose 1,6-bisphosphate; Ethanol; 2-Phospho-D-glycerate; alpha-D-Glucose 6-phosphate; 2,3-Bisphospho-D-glycerate; beta-D-Glucose 6-phosphate; Salicin; 2-(alpha-Hydroxyethyl)thiamine diphosphate; Arbutin; Arbutin 6-phosphate; Salicin 6-phosphate; Enzyme N6-(lipoyl)lysine; Enzyme N6-(dihydrolipoyl)lysine; [Dihydrolipoyllysine-residue acetyltransferase] S-acetyldihydrolipoyllysine

The pathway described above: Glycolysis / Gluconeogenesis - Marinobacter salinisoli
KEGG pathway msan00010
Class: Metabolism > Carbohydrate metabolism

Glycolysis is the process of converting glucose into pyruvate and generating small amounts of ATP (energy) and NADH (reducing power). It is a central pathway that produces important precursor metabolites: six-carbon compounds of glucose-6P and fructose-6P and three-carbon compounds of glycerone-P, glyceraldehyde-3P, glycerate-3P, phosphoenolpyruvate, and pyruvate. Acetyl-CoA, another important precursor metabolite, is produced by oxidative decarboxylation of pyruvate. When the enzyme genes of this pathway are examined in completely sequenced genomes, the reaction steps of three-carbon compounds from glycerone-P to pyruvate form a conserved core module, which is found in almost all organisms and which sometimes contains operon structures in bacterial genomes. Gluconeogenesis is a synthesis pathway of glucose from noncarbohydrate precursors. It is essentially a reversal of glycolysis with minor variations of alternative paths.

Modules complete in this genome:
* Glycolysis, core module involving three-carbon compounds (M00002)
* Glycolysis (Embden-Meyerhof pathway), glucose => pyruvate (M00001)
* Pyruvate oxidation, pyruvate => acetyl-CoA (M00307)

Related pathways:
* Citrate cycle (TCA cycle); Pentose phosphate pathway; Starch and sucrose metabolism; Pyruvate metabolism; Propanoate metabolism; Carbon fixation by Calvin cycle
